Organism: Vaccinium macrocarpon
Source: MapMan bin assignment (PLAZA 5.0)

Genes assigned to this bin (2):
- vmacro00069
- vmacro06622

MapMan bin: Photosynthesis > photophosphorylation > photosystem II > assembly > assembly factor (PAM68)
Identifier: 1.1.1.3.14
Parent bin: Photosynthesis > photophosphorylation > photosystem II > assembly
